Organism: Halomonas eurihalina. Proteins placed by automatic annotation (unreviewed entries).

Member: aconitate hydratase (EC 4.2.1.3); 2-methylcitrate dehydratase (EC 4.2.1.79). Genes: prpD (FZZ93_17780, A0A5D9CHQ0)
  citrate = D-threo-isocitrate [RHEA:10336]
  (2S,3S)-2-methylcitrate = 2-methyl-cis-aconitate + H2O [RHEA:17725]
Member: aconitate hydratase (EC 4.2.1.3); 2-methylisocitrate dehydratase (EC 4.2.1.99). Genes: acnB (FZZ93_04450, A0A5D9DAI1)
  citrate = D-threo-isocitrate [RHEA:10336]
  (2S,3R)-3-hydroxybutane-1,2,3-tricarboxylate = 2-methyl-cis-aconitate + H2O [RHEA:17941]
Member: methylisocitrate lyase (EC 4.1.3.30). Genes: prpB (FZZ93_17790, A0A5D9CG73)
  (2S,3R)-3-hydroxybutane-1,2,3-tricarboxylate = pyruvate + succinate [RHEA:16809]

Pathway: propanoate degradation (organic acid metabolism) in Halomonas eurihalina.
